Organism: Ananas comosus
Source: PlantRegMap
Method: promoter scan with the factor's binding motif, no further support

Genes with the motif in their promoter (227):
Aco000327, Aco000697, Aco000704, Aco000719, Aco000721, Aco000900, Aco000957, Aco000980, Aco001031, Aco001205, Aco001210, Aco001245, Aco001256, Aco001420, Aco001426, Aco001471, Aco001472, Aco001525, Aco001678, Aco002531, Aco002815, Aco002866, Aco003033, Aco003117, Aco003123,
Aco003148, Aco003284, Aco003328, Aco003376, Aco003378, Aco003524, Aco003665, Aco003712, Aco004140, Aco004430, Aco004488, Aco004538, Aco004949, Aco004950, Aco005058, Aco005124, Aco005369, Aco005540, Aco005553, Aco005598, Aco005649, Aco005811, Aco006034, Aco006228, Aco006402,
Aco006536, Aco006547, Aco006852, Aco007291, Aco007299, Aco007356, Aco007766, Aco008011, Aco008113, Aco008121, Aco008206, Aco008507, Aco008864, Aco008968, Aco008993, Aco008997, Aco009120, Aco009227, Aco009372, Aco009418, Aco009421, Aco009480, Aco009518, Aco009591, Aco009674,
Aco009769, Aco009770, Aco009798, Aco010010, Aco010095, Aco010101, Aco010113, Aco010699, Aco010745, Aco011155, Aco011483, Aco011637, Aco011787, Aco011871, Aco011875, Aco011923, Aco012053, Aco012124, Aco012216, Aco012361, Aco012370, Aco012562, Aco012615, Aco012746, Aco012749,
Aco012865, Aco012966, Aco013075, Aco013528, Aco013626, Aco014064, Aco014155, Aco014234, Aco014541, Aco014685, Aco014813, Aco014967, Aco015155, Aco015328, Aco015330, Aco015402, Aco015594, Aco016322, Aco016349, Aco016398, Aco016524, Aco016736, Aco016820, Aco016843, Aco016934,
Aco017228, Aco017502, Aco017557, Aco017668, Aco017695, Aco018211, Aco018328, Aco018502, Aco018507, Aco018595, Aco018711, Aco018787, Aco018899, Aco019020, Aco019089, Aco019180, Aco019282, Aco019319, Aco019626, Aco019657, Aco019815, Aco019965, Aco020199, Aco020545, Aco020578,
Aco021023, Aco021077, Aco021234, Aco021266, Aco021334, Aco021446, Aco021453, Aco021585, Aco021646, Aco021659, Aco021824, Aco022106, Aco022171, Aco022562, Aco022584, Aco022612, Aco022632, Aco022773, Aco022888, Aco022963, Aco023288, Aco023355, Aco023550, Aco023759, Aco023854,
Aco023871, Aco023992, Aco024085, Aco024092, Aco024125, Aco024188, Aco024212, Aco024265, Aco025094, Aco025159, Aco025380, Aco025475, Aco025503, Aco025855, Aco026172, Aco026613, Aco026768, Aco026802, Aco026912, Aco026973, Aco027090, Aco027135, Aco027358, Aco027565, Aco027701,
Aco028456, Aco028532, Aco028573, Aco028917, Aco028992, Aco029033, Aco029168, Aco029180, Aco029395, Aco029539, Aco030095, Aco030152, Aco030303, Aco030455, Aco030687, Aco030756, Aco030799, Aco030802, Aco030850, Aco030860, Aco031025, Aco031073, Aco031189, Aco031222, Aco031583,
Aco031816, Aco031843

Regulon: Aco001636 targets
